One subsystem of 9785 (GEMsforTrophicLevels), a genome-scale metabolic model of Loxodonta africana: 4114 reactions and 590 genes (part 8 of 19).

- methionine [extracellular] + Na+ [extracellular] + threonine [cytosol] -> methionine [cytosol] + Na+ [cytosol] + threonine [extracellular]. HMR_5659, encoded by SLC7A6 or SLC7A5. PMID 14770309, 14770310.
- methionine [cytosol] -> methionine [mitochondria]. HMR_5112, no gene assigned. PMID 911815, 12930836, 16288981.
- threonine [extracellular] -> threonine [cytosol]. HMR_5091, encoded by (SLC7A8 and SLC3A2) or SLC7A2 or SLC7A3 or SLC7A7 or SLC36A1 or SLC7A5 or SLC43A1 or SLC43A2 or SLC7A1. PMID 12930836, 16288981, 911815, 10049700, 10574970, 11389679, 11557028, 11564694, 12824232, 14574404.
- serine [cytosol] + threonine [extracellular] <-> serine [extracellular] + threonine [cytosol]. HMR_5509, encoded by SLC7A5. PMID 14770309, 14770310.
- serine [extracellular] -> serine [cytosol]. HMR_5079, encoded by (SLC7A8 and SLC3A2) or SLC7A2 or SLC7A3 or SLC7A7 or SLC36A1 or SLC7A5 or SLC43A1 or SLC43A2 or SLC7A1. PMID 12930836, 16288981, 911815, 10049700, 10574970, 11389679, 11557028, 11564694, 12824232, 14574404.
- serine [cytosol] + tryptophan [extracellular] <-> serine [extracellular] + tryptophan [cytosol]. HMR_5501, encoded by SLC7A5. PMID 14770309, 14770310.
- serine [cytosol] + tyrosine [extracellular] <-> serine [extracellular] + tyrosine [cytosol]. HMR_5503, encoded by SLC7A5. PMID 14770309, 14770310.
- serine [cytosol] + valine [extracellular] <-> serine [extracellular] + valine [cytosol]. HMR_5508, encoded by SLC7A5. PMID 14770309, 14770310.
- Na+ [extracellular] + serine [extracellular] + tryptophan [cytosol] -> Na+ [cytosol] + serine [cytosol] + tryptophan [extracellular]. HMR_5636, encoded by SLC7A6 or SLC7A5. PMID 14770309, 14770310.
- Na+ [extracellular] + serine [cytosol] + tryptophan [extracellular] -> Na+ [cytosol] + serine [extracellular] + tryptophan [cytosol]. HMR_5665, encoded by SLC7A6 or SLC7A5. PMID 14770309, 14770310.
- Na+ [extracellular] + serine [extracellular] + tyrosine [cytosol] -> Na+ [cytosol] + serine [cytosol] + tyrosine [extracellular]. HMR_5638, encoded by SLC7A6 or SLC7A5. PMID 14770309, 14770310.
- Na+ [extracellular] + serine [cytosol] + tyrosine [extracellular] -> Na+ [cytosol] + serine [extracellular] + tyrosine [cytosol]. HMR_5695, encoded by SLC7A6. PMID 14770309, 14770310.
- Na+ [extracellular] + serine [extracellular] + valine [cytosol] -> Na+ [cytosol] + serine [cytosol] + valine [extracellular]. HMR_5643, encoded by SLC7A6 or SLC7A5. PMID 14770309, 14770310.
- Na+ [extracellular] + serine [cytosol] + valine [extracellular] -> Na+ [cytosol] + serine [extracellular] + valine [cytosol]. HMR_5770, encoded by SLC7A6. PMID 14770309, 14770310.
- Na+ [extracellular] + serine [extracellular] + threonine [cytosol] -> Na+ [cytosol] + serine [cytosol] + threonine [extracellular]. HMR_5644, encoded by SLC1A5 or SLC7A6 or SLC1A4. PMID 14770309, 14770310.
- Na+ [extracellular] + serine [cytosol] + threonine [extracellular] -> Na+ [cytosol] + serine [extracellular] + threonine [cytosol]. HMR_5785, encoded by SLC1A5 or SLC7A6 or SLC1A4. PMID 14770309, 14770310.
- H+ [extracellular] + serine [extracellular] -> H+ [cytosol] + serine [cytosol]. HMR_6374, encoded by SLC36A1 or SLC36A2 or SLC36A4. PMID 12748860.
- cystine [extracellular] + serine [cytosol] -> cystine [cytosol] + serine [extracellular]. HMR_8687, encoded by SLC7A6 and SLC7A9 and SLC3A1.
- Na+ [extracellular] + serine [extracellular] -> Na+ [cytosol] + serine [cytosol]. HMR_6375, encoded by SLC38A1 or SLC6A19 or SLC6A15 or SLC38A2 or SLC38A4. PMID 12845534, 10823827, 11452978, 15632147.
- serine [cytosol] -> serine [mitochondria]. HMR_5114, encoded by SFXN1 or SFXN3. PMID 30442778.
- serine [cytosol] <-> serine [peroxisome]. HMR_4468, no gene assigned.
- H+ [cytosol] + Na+ [extracellular] + serine [extracellular] -> H+ [extracellular] + Na+ [cytosol] + serine [cytosol]. HMR_6381, encoded by SLC38A1 or SLC38A2 or SLC38A4 or ENSLAFG00000030834. PMID 12845534.
- H+ [cytosol] + 2 Na+ [extracellular] + serine [extracellular] -> H+ [extracellular] + 2 Na+ [cytosol] + serine [cytosol]. HMR_8735, encoded by ENSLAFG00000030834.
- chloride [extracellular] + 2 Na+ [extracellular] + serine [extracellular] -> chloride [cytosol] + 2 Na+ [cytosol] + serine [cytosol]. HMR_9600, encoded by SLC6A9.
- chloride [extracellular] + Na+ [extracellular] + serine [extracellular] -> chloride [cytosol] + Na+ [cytosol] + serine [cytosol]. Serine Transport by B0At3, encoded by SLC6A18 and CLTRN.
- threonine [cytosol] + tryptophan [extracellular] <-> threonine [extracellular] + tryptophan [cytosol]. HMR_5530, encoded by SLC7A5 or ABCA1. PMID 14770309, 14770310.
- Na+ [extracellular] + threonine [extracellular] -> Na+ [cytosol] + threonine [cytosol]. HMR_5326, encoded by SLC38A1 or SLC6A15 or SLC38A2 or SLC38A4. PMID 12845534, 10823827, 11452978, 15632147.
- threonine [cytosol] + tyrosine [extracellular] <-> threonine [extracellular] + tyrosine [cytosol]. HMR_5547, encoded by SLC7A5 or SLC4A5. PMID 14770309, 14770310.
- threonine [cytosol] + valine [extracellular] <-> threonine [extracellular] + valine [cytosol]. HMR_5572, encoded by SLC7A5. PMID 14770309, 14770310.
- Na+ [extracellular] + threonine [extracellular] + tryptophan [cytosol] -> Na+ [cytosol] + threonine [cytosol] + tryptophan [extracellular]. HMR_5787, encoded by SLC7A6. PMID 14770309, 14770310.
- Na+ [extracellular] + threonine [cytosol] + tryptophan [extracellular] -> Na+ [cytosol] + threonine [extracellular] + tryptophan [cytosol]. HMR_5674, encoded by SLC7A6 or SLC7A5. PMID 14770309, 14770310.
- Na+ [extracellular] + threonine [extracellular] + tyrosine [cytosol] -> Na+ [cytosol] + threonine [cytosol] + tyrosine [extracellular]. HMR_5789, encoded by SLC7A6. PMID 14770309, 14770310.
- Na+ [extracellular] + threonine [cytosol] + tyrosine [extracellular] -> Na+ [cytosol] + threonine [extracellular] + tyrosine [cytosol]. HMR_5704, encoded by SLC7A6. PMID 14770309, 14770310.
- Na+ [extracellular] + proline [cytosol] + threonine [extracellular] -> Na+ [cytosol] + proline [extracellular] + threonine [cytosol]. HMR_5792, encoded by SLC7A6. PMID 14770309, 14770310.
- Na+ [extracellular] + proline [extracellular] + tryptophan [cytosol] -> Na+ [cytosol] + proline [cytosol] + tryptophan [extracellular]. HMR_5742, encoded by SLC7A6. PMID 14770309, 14770310.
- Na+ [extracellular] + proline [cytosol] + tryptophan [extracellular] -> Na+ [cytosol] + proline [extracellular] + tryptophan [cytosol]. HMR_5671, encoded by SLC7A6 or SLC7A5. PMID 14770309, 14770310.
- Na+ [extracellular] + proline [extracellular] + tyrosine [cytosol] -> Na+ [cytosol] + proline [cytosol] + tyrosine [extracellular]. HMR_5744, encoded by SLC7A6. PMID 14770309, 14770310.
- Na+ [extracellular] + proline [cytosol] + tyrosine [extracellular] -> Na+ [cytosol] + proline [extracellular] + tyrosine [cytosol]. HMR_5701, encoded by SLC7A6. PMID 14770309, 14770310.
- Na+ [extracellular] + proline [extracellular] + valine [cytosol] -> Na+ [cytosol] + proline [cytosol] + valine [extracellular]. HMR_5748, encoded by SLC7A6. PMID 14770309, 14770310.
- Na+ [extracellular] + proline [cytosol] + valine [extracellular] -> Na+ [cytosol] + proline [extracellular] + valine [cytosol]. HMR_5777, encoded by SLC7A6. PMID 14770309, 14770310.
- Na+ [extracellular] + proline [extracellular] + threonine [cytosol] -> Na+ [cytosol] + proline [cytosol] + threonine [extracellular]. HMR_5749, encoded by SLC7A6. PMID 14770309, 14770310.
- glutamate [mitochondria] + proline [cytosol] -> glutamate [cytosol] + proline [mitochondria]. HMR_4963, no gene assigned. PMID 11004451, 8898903.
- cystine [extracellular] + glutamate [cytosol] -> cystine [cytosol] + glutamate [extracellular]. HMR_4931, encoded by SLC7A11 and SLC3A2. PMID 14770309, 14770310.
- glutamate [extracellular] + H+ [extracellular] + K+ [cytosol] + 3 Na+ [extracellular] -> glutamate [cytosol] + H+ [cytosol] + K+ [extracellular] + 3 Na+ [cytosol]. HMR_4932, encoded by SLC1A1 or SLC1A7 or SLC1A6 or SLC1A3 or SLC1A2. PMID 14530974.
- ATP [cytosol] + glutamate [cytosol] + H2O [cytosol] -> ADP [cytosol] + glutamate [extracellular] + H+ [cytosol] + Pi [cytosol]. HMR_5332, encoded by SLC17A8 or SLC17A7 or SLC17A6.
- glutamate [extracellular] + Na+ [extracellular] -> glutamate [cytosol] + Na+ [cytosol]. HMR_5330, encoded by SLC25A20 or SLC1A1 or SLC1A7 or SLC6A19 or SLC1A6 or SLC1A3 or SLC1A2. PMID 10823827.
- aspartate [mitochondria] + glutamate [cytosol] + H+ [inner mitochondria] -> aspartate [cytosol] + glutamate [mitochondria] + H+ [mitochondria]. HMR_3825, encoded by SLC25A13 or SLC25A12. PMID 14598172, 18406340.
- aspartate [cytosol] -> aspartate [extracellular]. HMR_9737, no gene assigned.
- aspartate [extracellular] + Na+ [extracellular] -> aspartate [cytosol] + Na+ [cytosol]. HMR_5328, encoded by SLC25A20 or SLC1A1 or SLC1A6 or SLC1A3 or SLC1A2. PMID 10823827.
- 3-sulfinoalanine [cytosol] + aspartate [mitochondria] <-> 3-sulfinoalanine [mitochondria] + aspartate [cytosol]. HMR_3863, encoded by SLC25A13 or SLC25A12.
- 3-sulfinoalanine [mitochondria] + glutamate [cytosol] + H+ [inner mitochondria] -> 3-sulfinoalanine [cytosol] + glutamate [mitochondria] + H+ [mitochondria]. HMR 3864, encoded by SLC25A13 or SLC25A12.
- aspartate [extracellular] + H+ [extracellular] + K+ [cytosol] + 3 Na+ [extracellular] -> aspartate [cytosol] + H+ [cytosol] + K+ [extracellular] + 3 Na+ [cytosol]. HMR_5447, encoded by SLC1A1 or SLC1A7 or SLC1A6 or SLC1A3 or SLC1A2. PMID 14530974.
- aspartate [extracellular] + Na+ [extracellular] + proline [cytosol] -> aspartate [cytosol] + Na+ [cytosol] + proline [extracellular]. Aspartate Intake by System Asct-1 Transporter, encoded by SLC1A4. PMID 14502423, 11824937.
- H+ [extracellular] + proline [extracellular] -> H+ [cytosol] + proline [cytosol]. HMR_6373, encoded by SLC36A1 or SLC36A2 or SLC36A4. PMID 12748860.
- proline [cytosol] + H+ [inner mitochondria] -> H+ [mitochondria] + proline [mitochondria]. HMR_5125, no gene assigned. PMID 11004451.
- proline [mitochondria] + H+ [inner mitochondria] -> H+ [mitochondria] + proline [cytosol]. HMR_5126, no gene assigned.
- H+ [lysosome] + proline [lysosome] <-> H+ [cytosol] + proline [cytosol]. Transport of L-Proline   via Proton Symport, Reversible, Lysosomal (EC 1.14.11.2), encoded by SLC36A1. PMID 11390972, 11959859.
- proline [cytosol] -> proline [mitochondria]. Transport of L-Proline, Mitochondrial (EC 1.5.99.8), no gene assigned.
- glutamate [extracellular] + Na+ [extracellular] + proline [cytosol] -> glutamate [cytosol] + Na+ [cytosol] + proline [extracellular]. Glutamate Intake by System Asct-1 Transporter, encoded by SLC1A4. PMID 14502423, 11824937.
- glutamate [cytosol] + H+ [cytosol] -> glutamate [mitochondria] + H+ [mitochondria]. HMR_5122, encoded by SLC25A22 or SLC25A18. PMID 14598172, 8132483.
- glutamate [cytosol] <-> glutamate [endoplasmic reticulum]. HMR_8888, no gene assigned.
- glutamate [cytosol] + orotate [extracellular] <-> glutamate [extracellular] + orotate [cytosol]. Orotate-Glutamate Antiport (EC 3.1.1.31), encoded by SLC22A7 or ENSLAFG00000027999.
- chloride [extracellular] + glutamate [extracellular] + Na+ [extracellular] -> chloride [cytosol] + glutamate [cytosol] + Na+ [cytosol]. Glutamate Transport by B0At3, encoded by SLC6A18 and CLTRN.
- orotate [cytosol] <-> orotate [extracellular]. HMR_4875, no gene assigned. PMID 7419607.
- H+ [extracellular] + orotate [extracellular] -> H+ [cytosol] + orotate [cytosol]. Orotate Transporter, no gene assigned. PMID 21749716.
- 2 Na+ [extracellular] + proline [extracellular] -> 2 Na+ [cytosol] + proline [cytosol]. HMR_8938, encoded by SLC6A7.
- chloride [extracellular] + Na+ [extracellular] + proline [extracellular] -> chloride [cytosol] + Na+ [cytosol] + proline [cytosol]. HMR 9617, encoded by SLC6A7.
- chloride [extracellular] + 2 Na+ [extracellular] + proline [extracellular] -> chloride [cytosol] + 2 Na+ [cytosol] + proline [cytosol]. Transport of L-Proline by the Apical Imino Amino Acid Transporters, encoded by SLC6A20 and CLTRN. PMID 19657969, 15632147, 18195088, 18400692.
- Na+ [extracellular] + threonine [extracellular] + valine [cytosol] -> Na+ [cytosol] + threonine [cytosol] + valine [extracellular]. HMR_5794, encoded by SLC7A6. PMID 14770309, 14770310.
- Na+ [extracellular] + threonine [cytosol] + valine [extracellular] -> Na+ [cytosol] + threonine [extracellular] + valine [cytosol]. HMR_5779, encoded by SLC7A6. PMID 14770309, 14770310.
- valine [cytosol] <-> valine [extracellular]. HMR_5089, encoded by (SLC7A8 and SLC3A2) or SLC7A2 or SLC7A3 or SLC7A7 or SLC36A1 or SLC7A5 or SLC43A1 or SLC43A2 or SLC7A1. PMID 12930836, 16288981, 911815, 10049700, 10574970, 11389679, 11557028, 11564694, 12824232, 14574404.
- Na+ [extracellular] + valine [extracellular] -> Na+ [cytosol] + valine [cytosol]. HMR_5314, encoded by SLC6A19 or SLC6A15. PMID 12930836, 17322374.
- tryptophan [cytosol] + valine [extracellular] <-> tryptophan [extracellular] + valine [cytosol]. HMR_5529, encoded by SLC7A5 or ABCA1. PMID 14770309, 14770310.
- tryptophan [cytosol] <-> tryptophan [extracellular]. HMR_5080, encoded by (SLC7A8 and SLC3A2) or SLC7A2 or SLC7A3 or SLC7A7 or SLC36A1 or SLC7A5 or SLC43A1 or SLC43A2 or SLC16A10 or SLC7A1. PMID 12930836, 16288981, 911815, 10049700, 10574970, 11389679, 11557028, 11564694, 12824232, 14574404.
- Na+ [extracellular] + tryptophan [extracellular] -> Na+ [cytosol] + tryptophan [cytosol]. HMR_5317, encoded by SLC6A19.
- tryptophan [cytosol] + tyrosine [extracellular] <-> tryptophan [extracellular] + tyrosine [cytosol]. HMR_5524, encoded by SLC7A5. PMID 14770309, 14770310.
- Na+ [extracellular] + tryptophan [extracellular] + tyrosine [cytosol] -> Na+ [cytosol] + tryptophan [cytosol] + tyrosine [extracellular]. HMR_5668, encoded by SLC7A6 or SLC7A5. PMID 14770309, 14770310.
- Na+ [extracellular] + tryptophan [cytosol] + tyrosine [extracellular] -> Na+ [cytosol] + tryptophan [extracellular] + tyrosine [cytosol]. HMR_5697, encoded by SLC7A6. PMID 14770309, 14770310.
- Na+ [extracellular] + tryptophan [extracellular] + valine [cytosol] -> Na+ [cytosol] + tryptophan [cytosol] + valine [extracellular]. HMR_5673, encoded by SLC7A6 or SLC7A5. PMID 14770309, 14770310.
- Na+ [extracellular] + tryptophan [cytosol] + valine [extracellular] -> Na+ [cytosol] + tryptophan [extracellular] + valine [cytosol]. HMR_5772, encoded by SLC7A6. PMID 14770309, 14770310.
- tryptophan [cytosol] + 3-hydroxy-L-kynurenine [extracellular] <-> 3-hydroxy-L-kynurenine [cytosol] + tryptophan [extracellular]. Transport of 3-Hydroxy-L-Kynurenine, encoded by SLC7A5.
- chloride [extracellular] + Na+ [extracellular] + tryptophan [extracellular] -> chloride [cytosol] + Na+ [cytosol] + tryptophan [cytosol]. Tyrptophan Transport by B0At3, encoded by SLC6A18 and CLTRN.
- tyrosine [cytosol] + valine [extracellular] <-> tyrosine [extracellular] + valine [cytosol]. HMR_5546, encoded by SLC7A5. PMID 14770309, 14770310.
- tyrosine [cytosol] <-> tyrosine [extracellular]. HMR_5074, encoded by (SLC7A8 and SLC3A2) or SLC7A2 or SLC7A3 or SLC7A7 or SLC36A1 or SLC7A5 or SLC43A1 or SLC43A2 or SLC16A10 or SLC7A1. PMID 12930836, 16288981, 911815, 10049700, 10574970, 11389679, 11557028, 11564694, 12824232, 14574404.
- Na+ [extracellular] + tyrosine [extracellular] -> Na+ [cytosol] + tyrosine [cytosol]. HMR_5318, encoded by SLC6A19.
- Na+ [extracellular] + tyrosine [cytosol] + valine [extracellular] -> Na+ [cytosol] + tyrosine [extracellular] + valine [cytosol]. HMR_5774, encoded by SLC7A6. PMID 14770309, 14770310.
- Na+ [extracellular] + tyrosine [extracellular] + valine [cytosol] -> Na+ [cytosol] + tyrosine [cytosol] + valine [extracellular]. HMR_5703, encoded by SLC7A6. PMID 14770309, 14770310.
- tyrosine [cytosol] + H+ [inner mitochondria] -> H+ [mitochondria] + tyrosine [mitochondria]. HMR_5099, no gene assigned. PMID 12930836, 16288981, 911815, 10049700, 10574970, 11389679, 11557028, 11564694, 12824232, 14574404.
- tyrosine [cytosol] -> tyrosine [mitochondria]. Vesicular Transport, no gene assigned. PMID 10049700, 10574970, 11389679, 11557028, 11564694, 12824232, 12930836, 14574404, 16288981, 911815.
- chloride [extracellular] + 2 Na+ [extracellular] + valine [extracellular] -> chloride [cytosol] + 2 Na+ [cytosol] + valine [cytosol]. HMR_9598, encoded by SLC6A9.
- ornithine [extracellular] + valine [cytosol] -> ornithine [cytosol] + valine [extracellular]. HMR_5951, encoded by SLC7A6 and SLC7A9 and SLC3A1. PMID 14770309, 14770310.
- chloride [extracellular] + Na+ [extracellular] + valine [extracellular] -> chloride [cytosol] + Na+ [cytosol] + valine [cytosol]. Valine Transport by B0At3, encoded by SLC6A18 and CLTRN.
- valine [cytosol] + H+ [inner mitochondria] -> H+ [mitochondria] + valine [mitochondria]. HMR_5118, no gene assigned.
- valine [cytosol] <-> valine [mitochondria]. Valine Reversible Mitochondrial Transport, no gene assigned. PMID 11004451.
- chloride [extracellular] + Na+ [extracellular] + tyrosine [extracellular] -> chloride [cytosol] + Na+ [cytosol] + tyrosine [cytosol]. Tyrosine Transport by B0At3, encoded by SLC6A18 and CLTRN.
- ornithine [extracellular] + threonine [cytosol] -> ornithine [cytosol] + threonine [extracellular]. HMR_5952, encoded by SLC7A6 and SLC7A9 and SLC3A1. PMID 14770309, 14770310.
- threonine [cytosol] -> threonine [mitochondria]. HMR_5117, no gene assigned. PMID 911815, 12930836, 16288981.
- chloride [extracellular] + methionine [extracellular] + 2 Na+ [extracellular] -> chloride [cytosol] + methionine [cytosol] + 2 Na+ [cytosol]. HMR_9597, encoded by SLC6A9.
- arginine [cytosol] + H+ [extracellular] + methionine [extracellular] -> arginine [extracellular] + H+ [cytosol] + methionine [cytosol]. Transport of Methionine by Y+Lat1 Or Y+Lat2 with Symporter of H, encoded by (SLC7A6 and SLC3A2) or (SLC7A7 and SLC3A2). PMID 11546643, 18195088.
- chloride [extracellular] + methionine [extracellular] + Na+ [extracellular] -> chloride [cytosol] + methionine [cytosol] + Na+ [cytosol]. Methionine Transport by B0At3, encoded by SLC6A18 and CLTRN.
- arginine [cytosol] + H+ [extracellular] + phenylalanine [extracellular] -> arginine [extracellular] + H+ [cytosol] + phenylalanine [cytosol]. Transport of Phenylalanine by Y+Lat1 Or Y+Lat2 with Symport of H, encoded by (SLC7A6 and SLC3A2) or (SLC7A7 and SLC3A2). PMID 11546643, 18195088.
- phenylalanine [cytosol] + H+ [inner mitochondria] -> H+ [mitochondria] + phenylalanine [mitochondria]. HMR_5115, no gene assigned.
- phenylalanine [mitochondria] + H+ [inner mitochondria] -> H+ [mitochondria] + phenylalanine [cytosol]. HMR_5116, no gene assigned.
- phenylalanine [cytosol] + 3-Methylhistidine [extracellular] <-> phenylalanine [extracellular] + 3-Methylhistidine [cytosol]. Transport of Methyl-Histidine by System L Transport (Lat2) (EC 3.1.1.4), no gene assigned. PMID 2506342.
- Na+ [cytosol] + 3-Methylhistidine [cytosol] <-> Na+ [extracellular] + 3-Methylhistidine [extracellular]. Transport of Methyl-Histidine by System N Transport (EC 3.1.1.4), no gene assigned. PMID 2506342.
- leucine [cytosol] + 3-Methylhistidine [extracellular] <-> leucine [extracellular] + 3-Methylhistidine [cytosol]. Transport of Methyl-Histidine by System L Transport (Lat1) (EC 3.1.1.4), no gene assigned. PMID 2506342.
- chloride [extracellular] + leucine [extracellular] + Na+ [extracellular] -> chloride [cytosol] + leucine [cytosol] + Na+ [cytosol]. Leucine Transport by B0At3, encoded by SLC6A18 and CLTRN.
- H2O + Leucylleucine <-> 2 leucine in the cytosol. Hydrolysis of Leucylleucine (EC 3.4.13), encoded by LAP3. PMID 1908238, 1931152.
- leucine [cytosol] + 3-O-methyldopa [extracellular] <-> 3-O-methyldopa [cytosol] + leucine [extracellular]. Transport of 3-O-Methyldopa, no gene assigned. PMID 2095572.
- 3-O-methyldopa [cytosol] -> 3-O-methyldopa [mitochondria]. Transport of 3-Methoxy-Tyrosine into Mitochondrial, no gene assigned.
- chloride [extracellular] + Na+ [extracellular] + phenylalanine [extracellular] -> chloride [cytosol] + Na+ [cytosol] + phenylalanine [cytosol]. Phenylalanine Transport by B0At3, encoded by SLC6A18 and CLTRN.
- H+ [cytosol] + lysine [mitochondria] -> H+ [mitochondria] + lysine [cytosol]. HMR_6321, encoded by SLC25A15. PMID 14598172, 8132483.
- lysine [extracellular] + Na+ [extracellular] -> lysine [cytosol] + Na+ [cytosol]. HMR_8917, encoded by SLC22A5.
- chloride [extracellular] + lysine [extracellular] + 2 Na+ [extracellular] -> chloride [cytosol] + lysine [cytosol] + 2 Na+ [cytosol]. HMR_9596, encoded by SLC6A9.
- H+ [cytosol] + histidine [extracellular] + Na+ [extracellular] -> H+ [extracellular] + histidine [cytosol] + Na+ [cytosol]. HMR_6384, encoded by SLC38A2 or ENSLAFG00000030834. PMID 12845534.
- chloride [extracellular] + histidine [extracellular] + 2 Na+ [extracellular] -> chloride [cytosol] + histidine [cytosol] + 2 Na+ [cytosol]. HMR 9593, encoded by SLC6A9.
- homoserine [extracellular] + Na+ [extracellular] -> homoserine [cytosol] + Na+ [cytosol]. HMR_6379, encoded by SLC7A2 or SLC7A3 or SLC7A1. PMID 12845534, 10823827, 11452978, 15632147.
- homoserine [mitochondria] <-> homoserine [cytosol]. Transport of L-Homoserine, Mitochondrial, no gene assigned.
- H+ [cytosol] + homoserine [extracellular] + Na+ [extracellular] -> H+ [extracellular] + homoserine [cytosol] + Na+ [cytosol]. HMR_6383, encoded by SLC7A2 or SLC7A3 or SLC7A1. PMID 12845534.
- sarcosine [cytosol] <-> sarcosine [extracellular]. HMR_4982, no gene assigned. PMID 11004451, 4684694, 5096515, 7388024.
- sarcosine [cytosol] <-> sarcosine [mitochondria]. HMR_8731, no gene assigned.
- sarcosine [cytosol] <-> sarcosine [peroxisome]. HMR_3850, no gene assigned.
- chloride [extracellular] + glycine [extracellular] + Na+ [extracellular] -> chloride [cytosol] + glycine [cytosol] + Na+ [cytosol]. HMR_9616, encoded by SLC6A9 or SLC6A5.
- chloride [extracellular] + glutamine [extracellular] + Na+ [extracellular] -> chloride [cytosol] + glutamine [cytosol] + Na+ [cytosol]. Glutamine Transport by B0At3, encoded by SLC6A18 and CLTRN.
- putrescine [extracellular] <-> putrescine [cytosol]. Diffusion of Putriscine into the Endothelial Cells, no gene assigned. PMID 9505881, 11564949.
- putrescine [cytosol] <-> putrescine [mitochondria]. HMR_4959, no gene assigned. PMID 1526979.
- alanine [extracellular] + Na+ [extracellular] + trans-4-hydroxy-L-proline [cytosol] -> alanine [cytosol] + Na+ [cytosol] + trans-4-hydroxy-L-proline [extracellular]. Transport of Hydroxy-Proline, encoded by SLC1A4. PMID 14502423, 17475673.
- chloride [extracellular] + 2 Na+ [extracellular] + trans-4-hydroxy-L-proline [extracellular] -> chloride [cytosol] + 2 Na+ [cytosol] + trans-4-hydroxy-L-proline [cytosol]. Transport of L-Oh-Proline by the Apical Imino Amino Acid Transporters in Kidney And Intestine, encoded by SLC6A20 and CLTRN. PMID 19657969, 15632147, 18195088, 18400692, 19184091.
- trans-4-hydroxy-L-proline [extracellular] <-> trans-4-hydroxy-L-proline [mitochondria]. Transport of Trans-4-Hydroxy-L-Proline, no gene assigned.
- alanine [extracellular] + chloride [extracellular] + Na+ [extracellular] -> alanine [cytosol] + chloride [cytosol] + Na+ [cytosol]. Alanine Transport by B0At3, encoded by SLC6A18 and CLTRN.
- beta-alanine [extracellular] + chloride [extracellular] + 2 Na+ [extracellular] -> beta-alanine [cytosol] + chloride [cytosol] + 2 Na+ [cytosol]. HMR_9601, encoded by SLC6A9 or SLC6A6.
- ATP [cytosol] + 3 beta-alanine [cytosol] + H2O [cytosol] -> ADP [cytosol] + 3 beta-alanine [extracellular] + H+ [cytosol] + Pi [cytosol]. HMR_7736, encoded by SLC32A1.
- beta-alanine [extracellular] -> beta-alanine [cytosol]. HMR_4952, no gene assigned. PMID 10721894, 11787643, 12269802, 12504794, 16955229, 17401668, 18599538, 3132542, 487087, 551321, 6418146, 7731061, 8010975, 8382624, 8654117, 8899554, 911815, 917262.
- beta-alanine [cytosol] <-> beta-alanine [mitochondria]. HMR_4953, no gene assigned. PMID 10721894, 11787643, 12269802, 12504794, 16955229, 17401668, 18599538, 3132542, 487087, 551321, 6418146, 7731061, 8010975, 8382624, 8654117, 8899554, 911815, 917262.
- ATP [cytosol] + beta-alanine [cytosol] + H2O [cytosol] -> ADP [cytosol] + beta-alanine [extracellular] + H+ [cytosol] + Pi [cytosol]. B-Alanine Secretion via Secretory Vesicle (ATP Driven) (EC 2.3.1.65), encoded by SLC32A1. PMID 12750892, 15383652.
- beta-alanine [extracellular] + H+ [extracellular] -> beta-alanine [cytosol] + H+ [cytosol]. Transport of Beta Alanine by Pat1 in Renal And Intestinal Cells, encoded by SLC36A1. PMID 17123464, 18400692, 15345686, 18195088.
- 4-aminobutyrate [extracellular] + chloride [extracellular] + 2 Na+ [extracellular] -> 4-aminobutyrate [cytosol] + chloride [cytosol] + 2 Na+ [cytosol]. HMR 9613, encoded by SLC6A13 or SLC6A11 or SLC6A1.
- 3 4-aminobutyrate [cytosol] + ATP [cytosol] + H2O [cytosol] -> 3 4-aminobutyrate [extracellular] + ADP [cytosol] + H+ [cytosol] + Pi [cytosol]. HMR_7738, encoded by SLC32A1.
- 4-aminobutyrate [extracellular] + 2 Na+ [extracellular] -> 4-aminobutyrate [cytosol] + 2 Na+ [cytosol]. HMR_4691, encoded by SLC6A13 or SLC6A11 or SLC6A1.
- 4-aminobutyrate [cytosol] <-> 4-aminobutyrate [mitochondria]. HMR_4692, no gene assigned.
- 4-aminobutyrate [cytosol] + H+ [cytosol] <-> 4-aminobutyrate [lysosome] + H+ [lysosome]. HMR_8355, encoded by SLC36A1.
- 4-aminobutyrate [cytosol] + ATP [cytosol] + H2O [cytosol] -> 4-aminobutyrate [extracellular] + ADP [cytosol] + H+ [cytosol] + Pi [cytosol]. GABA Secretion via Secretory Vesicle (ATP Driven), encoded by SLC32A1. PMID 12750892, 15383652.
- 4-aminobutyrate [extracellular] + H+ [extracellular] -> 4-aminobutyrate [cytosol] + H+ [cytosol]. HMR_8354, encoded by SLC36A1.
- 4-aminobutyrate [cytosol] -> 4-aminobutyrate [nucleus]. Transport of GABA, no gene assigned.
- chloride [extracellular] + choline [extracellular] + Na+ [extracellular] -> chloride [cytosol] + choline [cytosol] + Na+ [cytosol]. HMR 9620, encoded by SLC5A7.
- choline [cytosol] <-> choline [extracellular]. HMR_4954, encoded by SLC44A1 or SLC22A5 or SLC44A3 or SLC44A4 or SLC22A2 or SLC22A1 or SLC44A5 or SLC44A2. PMID 16636297, 18632827, 8707261.
- choline [extracellular] + Na+ [extracellular] -> choline [cytosol] + Na+ [cytosol]. HMR_7734, encoded by SLC5A7.
- choline [cytosol] <-> choline [mitochondria]. HMR_8657, no gene assigned.
- choline [cytosol] <-> choline [nucleus]. HMR_8361, no gene assigned.
- choline [cytosol] <-> choline [Golgi apparatus]. HMR_8524, no gene assigned.
- choline [cytosol] <-> choline [endoplasmic reticulum]. HMR_8526, no gene assigned.
- 2 chloride [extracellular] + H2O [cytosol] -> 2 chloride [cytosol] + H2O [extracellular]. Chloride Transport via Hydroxide Antiport (2:1) (EC 2.7.3.2), encoded by ENSLAFG00000028729. PMID 12759755.
- chloride [extracellular] + Na+ [extracellular] + taurine [extracellular] -> chloride [cytosol] + Na+ [cytosol] + taurine [cytosol]. Neurotransmitter:Sodium Symporter (Nss) Tcdb:2.A.22.3.3 (EC 2.3.1.86), encoded by SLC6A6. PMID 12719981.
- taurine [cytosol] <-> taurine [peroxisome]. HMR_4986, encoded by SLC6A6.
- Na+ [cytosol] + taurine [cytosol] <-> Na+ [peroxisome] + taurine [peroxisome]. HMR_5452, encoded by SLC6A6.
- taurine [cytosol] -> taurine [extracellular]. Secretion of Taurine, no gene assigned. PMID 14992263.
- 2 Na+ [extracellular] + taurine [extracellular] -> 2 Na+ [cytosol] + taurine [cytosol]. HMR_5451, encoded by SLC6A6.
- H+ [extracellular] + taurine [extracellular] -> H+ [cytosol] + taurine [cytosol]. Transport of Taurine by Pat1, encoded by SLC36A1. PMID 19074966, 18195088, 18400692, 15345686, 17123464.
- chloride [extracellular] + 2 Na+ [extracellular] + guanidinoacetate [extracellular] -> chloride [cytosol] + guanidinoacetate [cytosol] + 2 Na+ [cytosol]. Transport of Guanidinoacetic Acid, no gene assigned.
- guanidinoacetate [extracellular] <-> guanidinoacetate [cytosol]. Transport of Guanidinoacetic Acid, no gene assigned.
- L-cysteate [cytosol] -> L-cysteate [mitochondria]. Transport of L-Cysteate, Diffusion, no gene assigned.
- prostaglandin G2 [cytosol] <-> prostaglandin G2 [endoplasmic reticulum]. HMR 1306, no gene assigned.
- estrone 3-sulfate [extracellular] -> estrone 3-sulfate [cytosol]. HMR_6248, encoded by SLCO2B1. PMID 12883891, 12856180, 11023036, 1554704, 18021224, 4553030, 793184, 8725559, 8781017, 12739169.
- estrone 3-sulfate [extracellular] + 2 Na+ [extracellular] -> estrone 3-sulfate [cytosol] + 2 Na+ [cytosol]. HMR_7946, encoded by SLC10A2 or SLC10A1.
- ATP [cytosol] + glutathionyl-leukotriene C4 [cytosol] + H2O [cytosol] -> ADP [cytosol] + glutathionyl-leukotriene C4 [extracellular] + H+ [cytosol] + Pi [cytosol]. HMR_5443, encoded by ABCC5.
- arachidonate [extracellular] + Na+ [extracellular] -> arachidonate [cytosol] + Na+ [cytosol]. HMR_8943 (EC 6.2.1.-), encoded by SLC27A6 or SLC27A4 or SLC27A3 or SLC27A1.
- arachidonate [extracellular] + ATP [cytosol] + CoA [cytosol] -> AMP [cytosol] + arachidonyl-CoA [cytosol] + PPi [cytosol]. Arachidonate (N-C18:1) Transport by FATP, encoded by SLC27A4 or SLC27A1.
- arachidonyl-CoA [cytosol] + ATP [cytosol] + H2O [cytosol] -> ADP [cytosol] + arachidonyl-CoA [peroxisome] + H+ [cytosol] + Pi [cytosol]. HMR_3014, encoded by PLXNB3 or SRPK3 or IDH3G or SSR4 or SLC6A8 or PNCK or L1CAM or BCAP31 or PDZD4 or ABCD1 or DUSP9. PMID 18619829.
- arachidonyl-CoA [cytosol] <-> arachidonyl-CoA [peroxisome]. Fatty Acid Intracellular Transport (EC 2.3.1.21), no gene assigned.
- cholate [extracellular] + 2 Na+ [extracellular] -> cholate [cytosol] + 2 Na+ [cytosol]. HMR_8660, encoded by SLC10A2 or SLC10A1.
- cholate [mitochondria] -> cholate [cytosol]. Cholate Coenzyme A Ligase (EC 6.2.1.7), encoded by SLC27A5 or SLC27A2. PMID 12543708.
- 5beta-cholestane-3alpha,7alpha-diol [cytosol] <-> 5beta-cholestane-3alpha,7alpha-diol [mitochondria]. HMR_1679, no gene assigned. PMID 12543708.
- 3alpha,7alpha-dihydroxy-5beta-cholestanate [cytosol] <-> 3alpha,7alpha-dihydroxy-5beta-cholestanate [mitochondria]. HMR_1694 (EC 2.3.1.176, 2.3.1.16), encoded by ACAA1 or HADHB or MYO5B or ACAA2. PMID 12543708.
- 3alpha,7alpha-dihydroxy-5beta-cholestanate [mitochondria] <-> 3alpha,7alpha-dihydroxy-5beta-cholestanate [peroxisome]. Lipid, Flip-Flop Intracellular Transport (EC 4.1.1.34), no gene assigned. PMID 12840657.
- 3alpha,7alpha-dihydroxy-5beta-cholestanate [cytosol] <-> 3alpha,7alpha-dihydroxy-5beta-cholestanate [endoplasmic reticulum]. HMR_1695, no gene assigned. PMID 12543708.
- 3alpha,7alpha-dihydroxy-5beta-cholestanate [cytosol] + ATP [cytosol] + H2O [cytosol] -> 3alpha,7alpha-dihydroxy-5beta-cholestanate [peroxisome] + ADP [cytosol] + H+ [cytosol] + Pi [cytosol]. HMR_1696, encoded by ABCD3. PMID 17173541.
- 25(R)DHCA-CoA [cytosol] <-> 25(R)DHCA-CoA [peroxisome]. HMR 1701, no gene assigned. PMID 12543708.
- 25(R)DHCA-CoA [endoplasmic reticulum] + 2 ATP [endoplasmic reticulum] + 2 H2O [endoplasmic reticulum] -> 25(R)DHCA-CoA [peroxisome] + 2 ADP [endoplasmic reticulum] + 2 H+ [endoplasmic reticulum] + 2 Pi [endoplasmic reticulum]. HMR_1702, no gene assigned. PMID 12543708, 17034878.
- chenodeoxycholoyl-CoA [cytosol] <-> chenodeoxycholoyl-CoA [peroxisome]. HMR_1717, no gene assigned. PMID 10884298, 6469982.
- chenodeoxycholoyl-CoA [cytosol] <-> chenodeoxycholoyl-CoA [endoplasmic reticulum]. HMR_1725, no gene assigned. PMID 10884298, 6469982.
- 5beta-cholestan-3alpha,7alpha,12alpha,24(S)-tetrol [cytosol] -> 5beta-cholestan-3alpha,7alpha,12alpha,24(S)-tetrol [mitochondria]. HMR 1744, no gene assigned. PMID 12543708.
- 5beta-cholestan-3alpha,7alpha,24(S)-triol [cytosol] -> 5beta-cholestan-3alpha,7alpha,24(S)-triol [mitochondria]. HMR 1745, no gene assigned. PMID 12543708.
- tetraHCA [mitochondria] -> tetraHCA [cytosol]. HMR 1752, no gene assigned. PMID 12543708.
- 3,7,24THCA [mitochondria] -> 3,7,24THCA [cytosol]. HMR 1753, no gene assigned. PMID 12543708.
- 25(R)TetraHCA-CoA [cytosol] -> 25(R)TetraHCA-CoA [peroxisome]. HMR 1758, no gene assigned. PMID 12543708.
- 3,7,24THCA-CoA [cytosol] -> 3,7,24THCA-CoA [peroxisome]. HMR 1759, no gene assigned. PMID 12543708.
- 27-hydroxycholesterol [cytosol] <-> 27-hydroxycholesterol [mitochondria]. HMR 1764, no gene assigned.
- 5beta-cholestane-3alpha,7alpha,12alpha,26-tetrol [cytosol] <-> 5beta-cholestane-3alpha,7alpha,12alpha,26-tetrol [mitochondria]. HMR_1772, no gene assigned. PMID 12543708.
- 5beta-cholestane-3alpha,7alpha,26-triol [cytosol] -> 5beta-cholestane-3alpha,7alpha,26-triol [mitochondria]. HMR_1774, no gene assigned. PMID 12543708.
- chenodiol [cytosol] <-> chenodiol [endoplasmic reticulum]. HMR_1854, no gene assigned. PMID 15975683.
- 2 ATP [peroxisome] + 2 H2O [peroxisome] + taurocholate [peroxisome] -> 2 ADP [peroxisome] + 2 H+ [peroxisome] + 2 Pi [peroxisome] + taurocholate [extracellular]. HMR_1857, no gene assigned. PMID 12663868, 14716480, 15209530, 15297262, 1599411, 17416343, 9068608.
- Na+ [extracellular] + taurocholate [extracellular] -> Na+ [cytosol] + taurocholate [cytosol]. HMR_1855, encoded by SLC10A1. PMID 6469982.
- taurocholate [extracellular] <-> taurocholate [cytosol]. Bile Acid Intracellular Transport (EC 6.2.1.5), no gene assigned.
- taurocholate [peroxisome] <-> taurocholate [cytosol]. Bile Acid Intracellular Transport (EC 3.2.1.26), no gene assigned.
- 2 ATP [peroxisome] + 2 H2O [peroxisome] + taurochenodeoxycholate [peroxisome] -> 2 ADP [peroxisome] + 2 H+ [peroxisome] + 2 Pi [peroxisome] + taurochenodeoxycholate [extracellular]. HMR_1861, no gene assigned. PMID 15297262, 17416343.
- taurochenodeoxycholate [extracellular] <-> taurochenodeoxycholate [cytosol]. Bile Acid Intracellular Transport (EC 4.2.1.17), no gene assigned.
- taurochenodeoxycholate [peroxisome] <-> taurochenodeoxycholate [cytosol]. Bile Acid Intracellular Transport, no gene assigned.
- NADH [mitochondria] + NADP+ [mitochondria] + H+ [inner mitochondria] -> H+ [mitochondria] + NAD+ [mitochondria] + NADPH [mitochondria]. HMR_4271 (EC 1.6.1.1, 1.6.1.2), encoded by NNT. PMID 10216162, 12223207.
- H+ [cytosol] + quinidine [extracellular] -> H+ [extracellular] + quinidine [cytosol]. HMR_9585, encoded by SLC67A1.
- Mg2+ [extracellular] -> Mg2+ [cytosol]. HMR_9586, encoded by SLC41A1 or SLC41A2.
- Cu2+ [extracellular] -> Cu2+ [cytosol]. HMR_9587, encoded by SLC31A1.
- 1-acylglycerol-chylomicron pool [extracellular] -> 1-acylglycerol-chylomicron pool [cytosol]. HMR_0004, no gene assigned.
- NEFA blood pool in -> 0.0048 (10Z)-heptadecenoic acid + 0.0016 (11Z,14Z)-eicosadienoic acid + 0.0016 (11Z,14Z,17Z)-eicosatrienoic acid + 0.0001 (13Z)-eicosenoic acid + 0.0001 (13Z)-octadecenoic acid + 0.0001 (13Z,16Z)-docosadienoic acid + 0.0001 (4Z,7Z,10Z,13Z,16Z)-DPA + 0.0001 (6Z,9Z)-octadecadienoic acid + 0.0001 (6Z,9Z,12Z,15Z,18Z)-TPA + 0.0001 (6Z,9Z,12Z,15Z,18Z,21Z)-THA + 0.0001 (7Z)-octadecenoic acid + 0.0001 (7Z)-tetradecenoic acid + 0.0001 (9E)-tetradecenoic acid + 0.0001 (9Z,12Z,15Z,18Z)-TTA + 0.0001 (9Z,12Z,15Z,18Z,21Z)-TPA + 0.0001 10,13,16,19-docosatetraenoic acid + 0.0001 10,13,16-docosatriynoic acid + 0.0001 12,15,18,21-tetracosatetraenoic acid + 0.0001 13,16,19-docosatrienoic acid + 0.0001 7-palmitoleic acid + 0.0001 8,11-eicosadienoic acid + 0.0001 9-eicosenoic acid + 0.0001 9-heptadecylenic acid + 0.0017 adrenic acid + 0.0137 arachidonate + 0.0007 behenic acid + 0.0005 cerotic acid + 0.0001 cis-cetoleic acid + 0.0002 cis-erucic acid + 0.0001 cis-gondoic acid + 0.0001 cis-vaccenic acid + 0.0046 DHA + 0.0025 dihomo-gamma-linolenate + 0.0019 DPA + 0.0011 eicosanoate + 0.0001 elaidate + 0.002 EPA + 0.0048 gamma-linolenate + 0.0001 henicosanoic acid + 0.0034 lauric acid + 0.0012 lignocerate + 0.071 linoleate + 0.0005 linolenate + 0.0056 margaric acid + 0.0005 mead acid + 0.0283 myristic acid + 0.0003 nervonic acid + 0.0001 nonadecylic acid + 0.3746 oleate + 0.0001 omega-3-arachidonic acid + 0.2949 palmitate + 0.0686 palmitolate + 0.003 pentadecylic acid + 0.0001 physeteric acid + 0.1031 stearate + 0.0001 stearidonic acid + 0.0002 tricosanoic acid + 0.0001 tridecylic acid + 0.0001 ximenic acid in the extracellular. HMR 0015, no gene assigned.
- (10Z)-heptadecenoic acid [extracellular] -> (10Z)-heptadecenoic acid [cytosol]. HMR 0240, encoded by FABP4 or FABP7 or SLC27A6 or SLC27A4 or SLC27A3 or FABP9 or FABP12 or CD36 or FABP1 or FABP3 or FABP6 or FABP2 or FABP5 or SLC27A1.
- (10Z)-heptadecenoic acid [cytosol] + ATP [cytosol] + H2O [cytosol] -> (10Z)-heptadecenoic acid [extracellular] + ADP [cytosol] + H+ [cytosol] + Pi [cytosol]. HMR 0243, encoded by ABCA1.
- (11Z,14Z)-eicosadienoic acid [extracellular] -> (11Z,14Z)-eicosadienoic acid [cytosol]. HMR 0428, encoded by FABP4 or FABP7 or SLC27A6 or SLC27A4 or SLC27A3 or FABP9 or FABP12 or CD36 or FABP1 or FABP3 or FABP6 or FABP2 or FABP5 or SLC27A1.
- (11Z,14Z)-eicosadienoic acid [cytosol] + ATP [cytosol] + H2O [cytosol] -> (11Z,14Z)-eicosadienoic acid [extracellular] + ADP [cytosol] + H+ [cytosol] + Pi [cytosol]. HMR 0431, encoded by ABCA1.
- (11Z,14Z,17Z)-eicosatrienoic acid [extracellular] -> (11Z,14Z,17Z)-eicosatrienoic acid [cytosol]. HMR 0380, encoded by FABP4 or FABP7 or SLC27A6 or SLC27A4 or SLC27A3 or FABP9 or FABP12 or CD36 or FABP1 or FABP3 or FABP6 or FABP2 or FABP5 or SLC27A1.

Subsystem: Transport reactions